Pathway: Glioma - Sciurus carolinensis (gray squirrel)
KEGG pathway ncar05214
Organism: Sciurus carolinensis (gray squirrel) (Eukaryotes > Animals > Mammals > Rodents)
The steps and any description are KEGG's general ones. This genome's genes are matched to them by orthology.
Class: Human Diseases > Cancer: specific types

## Interactions and regulation (reference wiring, genes placed by orthology)
  Egf activates Egfr.
  Egfr activates Plcg1/Plcg2 and Shc1 group (Shc1, Shc2, Shc3, Shc4) by phosphorylation.
  Egfr activates Pik3cd group (Pik3cd, Pik3cb, Pik3ca, Pik3r2, Pik3r1).
  Plcg1/Plcg2 activates D-myo-Inositol 1,4,5-trisphosphate and Diacylglycerol.
  Diacylglycerol activates Prkca/Prkcb/Prkcg.
  Prkca/Prkcb/Prkcg indirectly activates Hras group (Hras, Kras, Nras, 124991017 [KRAS]).
  Hras group activates Braf/Raf1/Araf and Pik3cd group.
  Pik3cd group activates Phosphatidylinositol-3,4,5-trisphosphate.
  Phosphatidylinositol-3,4,5-trisphosphate activates Akt3/Akt2/Akt1.
  Akt3/Akt2/Akt1 activates Mtor by phosphorylation.
  Braf/Raf1/Araf activates Map2k1/Map2k2 by phosphorylation.
  Map2k1/Map2k2 activates Mapk3/Mapk1 by phosphorylation.
  Shc1 group activates Grb2.
  Grb2 activates Sos1/Sos2/124974041 [SOS].
  Sos1/Sos2/124974041 [SOS] activates Hras group.
  Tgfa activates Egfr.
  Pdgfa/Pdgfb activates Pdgfra/124986803 [PDGFRB].
  Pdgfra/124986803 [PDGFRB] activates Plcg1/Plcg2 and Shc1 group by phosphorylation.
  Pdgfra/124986803 [PDGFRB] activates Pik3cd group.
  Igf1 activates Igf1r.
  Igf1r activates Plcg1/Plcg2 and Shc1 group by phosphorylation.
  Igf1r activates Pik3cd group.
  Calcium cation activates Calml3 group (Calml3, Calm2, Calm3, Calml6, Calm1, Calml4, 124962006 [CALM], 124962112 [CALM]) and Prkca/Prkcb/Prkcg.
  Calml3 group activates Camk1d group (Camk1d, Camk1g, Camk1, Camk2g, Camk2a, Camk2b, Camk2d, Camk4).
  Camk1d group indirectly activates Hras group.
  124964288 [CDKN2A] has lost its interaction with Mdm2/124971738 [MDM2].
  Mdm2/124971738 [MDM2] inhibits Tp53.
  Tp53 induces expression of Cdkn1a.
  Cdkn1a inhibits the complex of Ccnd1 + Cdk4/Cdk6.
  The complex of Ccnd1 + Cdk4/Cdk6 phosphorylates Rb1.
  Rb1 dissociates from E2f1/E2f2/E2f3.
  Pten has lost its interaction with Phosphatidylinositol-3,4,5-trisphosphate.
  D-myo-Inositol 1,4,5-trisphosphate activates Plcg1/Plcg2.
  124964288 [CDKN2A] has lost its interaction with the complex of Ccnd1 + Cdk4/Cdk6.
  Tp53 has lost its interaction with Cdkn1a, Gadd45g/Gadd45b/Gadd45a, Bax, Bak1/124974602 [BAK]/124988289 [BAK], Ddb2 and Polk.
  The complex of Ccnd1 + Cdk4/Cdk6 phosphorylates Rb1.

## Genes
  Pik3cd (124963509): phosphatidylinositol 4,5-bisphosphate 3-kinase catalytic subunit delta isoform isoform X1 [K00922; EC 2.7.1.153]
  Pik3cb (124993166): phosphatidylinositol 4,5-bisphosphate 3-kinase catalytic subunit beta isoform [K00922; EC 2.7.1.153]
  Pik3ca (124993330): phosphatidylinositol 4,5-bisphosphate 3-kinase catalytic subunit alpha isoform [K00922; EC 2.7.1.153]
  Pten (124984679): phosphatidylinositol 3,4,5-trisphosphate 3-phosphatase and dual-specificity protein phosphatase PTEN [K01110; EC 3.1.3.16, 3.1.3.48, 3.1.3.67]
  Plcg1 (124977089): 1-phosphatidylinositol 4,5-bisphosphate phosphodiesterase gamma-1 [K01116; EC 3.1.4.11]
  Cdk4 (124983907): cyclin-dependent kinase 4 [K02089; EC 2.7.11.22]
  Cdk6 (124990984): cyclin-dependent kinase 6 [K02091; EC 2.7.11.22]
  Bax (124966672): apoptosis regulator BAX [K02159]
  124962006: calmodulin-like [K02183]
  124962112: calmodulin-A-like [K02183]
  Calml3 (124962222): calmodulin-like protein 3 [K02183]
  Calm2 (124963056): calmodulin-1 [K02183]
  Calm3 (124967357): calmodulin-1 [K02183]
  Calml6 (124967948): calmodulin-like protein 6 [K02183]
  Calm1 (124976085): calmodulin-1 [K02183]
  Calml4 (124976834): LOW QUALITY PROTEIN: calmodulin-like protein 4 [K02183]
  Pik3r2 (124968815): phosphatidylinositol 3-kinase regulatory subunit beta [K02649]
  Pik3r1 (124986648): phosphatidylinositol 3-kinase regulatory subunit alpha isoform X1 [K02649]
  Prkca (124979014): protein kinase C alpha type isoform X1 [K02677; EC 2.7.11.13]
  Hras (124958599): GTPase HRas isoform X1 [K02833]
  Sos1 (124963384): son of sevenless [K03099]
  124974041: son of sevenless [K03099]
  Sos2 (124977045): son of sevenless [K03099]
  Polk (124986876): DNA polymerase kappa-like isoform X1 [K03511; EC 2.7.7.7]
  Egf (124994951): epidermal growth factor [K04357]
  Pdgfa (124970285): platelet-derived growth factor subunit A [K04359]
  Egfr (124990601): epidermal growth factor receptor isoform X1 [K04361; EC 2.7.10.1]
  Pdgfra (124995024): platelet-derived growth factor receptor alpha [K04363; EC 2.7.10.1]
  Grb2 (124980188): growth factor receptor-bound protein 2 [K04364]
  Braf (124990234): LOW QUALITY PROTEIN: serine/threonine-protein kinase B-raf-like [K04365; EC 2.7.11.1]
  Raf1 (124971006): RAF proto-oncogene serine/threonine-protein kinase isoform X1 [K04366; EC 2.7.11.1]
  Map2k1 (124977990): dual specificity mitogen-activated protein kinase kinase 1 [K04368; EC 2.7.12.2]
  Map2k2 (124969568): dual specificity mitogen-activated protein kinase kinase 2 [K04369; EC 2.7.12.2]
  Mapk3 (124970294): mitogen-activated protein kinase 3 [K04371; EC 2.7.11.24]
  Mapk1 (124990635): LOW QUALITY PROTEIN: mitogen-activated protein kinase 1-like [K04371; EC 2.7.11.24]
  Gadd45g (124965544): growth arrest and DNA damage-inducible protein GADD45 gamma [K04402]
  Gadd45b (124968653): growth arrest and DNA damage-inducible protein GADD45 beta isoform X1 [K04402]
  Gadd45a (124987492): growth arrest and DNA damage-inducible protein GADD45 alpha [K04402]
  Tp53 (124980281): cellular tumor antigen p53 [K04451]
  Akt3 (124962260): LOW QUALITY PROTEIN: RAC-gamma serine/threonine-protein kinase-like [K04456; EC 2.7.11.1]
  Akt2 (124966582): RAC-beta serine/threonine-protein kinase [K04456; EC 2.7.11.1]
  Akt1 (124976076): RAC-alpha serine/threonine-protein kinase [K04456; EC 2.7.11.1]
  Ccnd1 (124958520): G1/S-specific cyclin-D1 [K04503]
  Camk2g (124985817): calcium/calmodulin-dependent protein kinase type II subunit gamma isoform X1 [K04515; EC 2.7.11.17]
  Camk2a (124986742): calcium/calmodulin-dependent protein kinase type II subunit alpha isoform X1 [K04515; EC 2.7.11.17]
  Camk2b (124990768): calcium/calmodulin-dependent protein kinase type II subunit beta isoform X1 [K04515; EC 2.7.11.17]
  Camk2d (124994412): calcium/calmodulin-dependent protein kinase type II subunit delta isoform X1 [K04515; EC 2.7.11.17]
  Igf1r (124978062): insulin-like growth factor 1 receptor [K05087; EC 2.7.10.1]
  124986803: platelet-derived growth factor receptor beta isoform X1 [K05089; EC 2.7.10.1]
  Igf1 (124983128): insulin-like growth factor 1 [K05459]
  Plcg2 (124966613): 1-phosphatidylinositol 4,5-bisphosphate phosphodiesterase gamma-2 [K05859; EC 3.1.4.11]
  Camk4 (124987181): calcium/calmodulin-dependent protein kinase type IV isoform X1 [K05869; EC 2.7.11.17]
  Shc1 (124982298): SHC-transforming protein 1 [K06279]
  Rb1 (124985088): retinoblastoma-associated protein isoform X1 [K06618]
  E2f3 (124988927): transcription factor E2F3 [K06620]
  124964288: cyclin-dependent kinase inhibitor 2A [K06621]
  Cdkn1a (124989493): cyclin-dependent kinase inhibitor 1A [K06625]
  124971738: E3 ubiquitin-protein ligase Mdm2-like [K06643; EC 2.3.2.27]
  Mdm2 (124983594): E3 ubiquitin-protein ligase Mdm2 isoform X1 [K06643; EC 2.3.2.27]
  Mtor (124979992): serine/threonine-protein kinase mTOR [K07203; EC 2.7.11.1]
  Kras (124982118): GTPase KRas isoform X1 [K07827]
  124991017: GTPase KRas-like [K07827]
  Nras (124962389): GTPase NRas [K07828]
  Tgfa (124962678): transforming growth factor, alpha [K08774]
  Camk1d (124961680): calcium/calmodulin-dependent protein kinase type 1D isoform X1 [K08794; EC 2.7.11.17]
  Camk1g (124961928): calcium/calmodulin-dependent protein kinase type 1G [K08794; EC 2.7.11.17]
  Camk1 (124971021): calcium/calmodulin-dependent protein kinase type 1 [K08794; EC 2.7.11.17]
  Araf (124971762): serine/threonine-protein kinase A-Raf [K08845; EC 2.7.11.1]
  E2f2 (124990231): transcription factor E2F2 [K09389]
  Ddb2 (124960240): DNA damage-binding protein 2 [K10140]
  124974602: bcl-2 homologous antagonist/killer-like [K14021]
  124988289: bcl-2 homologous antagonist/killer-like [K14021]
  Bak1 (124988679): bcl-2 homologous antagonist/killer [K14021]
  Pdgfb (124982576): platelet-derived growth factor subunit B [K17386]
  Shc2 (124975378): SHC-transforming protein 2 [K17447]
  Shc3 (124965516): SHC-transforming protein 3 [K17448]
  Shc4 (124978227): SHC-transforming protein 4 [K17449]
  E2f1 (124977154): transcription factor E2F1 [K17454]
  Prkcb (124970211): LOW QUALITY PROTEIN: protein kinase C beta type-like [K19662; EC 2.7.11.13]
  Prkcg (124967611): protein kinase C gamma type [K19663; EC 2.7.11.13]
